Glycosylphosphatidylinositol (GPI)-anchor biosynthesis - Globicephala melas (long-finned pilot whale)
KEGG pathway gmf00563
Organism: Globicephala melas (long-finned pilot whale) (Eukaryotes > Animals > Mammals > Artiodactyla)
Genes are placed on KEGG's reference pathway by orthology. The organism may not use every step.
Class: Metabolism > Glycan biosynthesis and metabolism

## GPI-anchor remodeling (module M00983, complete in this genome)
(1) C22970 => C22971. C22970 + H2O <=> C22971 + Hexadecanoic acid (R13398, EC 3.-.-.-). Catalysed by GPI inositol-deacylase: PGAP1 (115852708).
(2) C22971 => C22963. C22971 + H2O <=> C22963 + Ethanolamine phosphate (R13399, EC 3.1.-.-). Catalysed by ethanolamine phosphate phosphodiesterase: MPPE1 (115842021).
(3) C22963 => C22964. C22963 + H2O <=> C22964 + Unsaturated fatty acid (R13394, EC 3.1.1.-). Catalysed by post-GPI attachment to proteins factor 3: PGAP3 (115843758).
(4) C22964 => C22965. C22964 + Stearoyl-CoA <=> C22965 + CoA (R13396, EC 2.3.1.-). Catalysed by post-GPI attachment to proteins factor 2: PGAP2 (115839485).

## GPI-anchor biosynthesis, core oligosaccharide (module M00065, partly present)
(1) 1-Phosphatidyl-D-myo-inositol => (GlcNAc)1 (Ino-P)1. UDP-N-acetyl-D-glucosamine + 1-Phosphatidyl-D-myo-inositol <=> UDP + G00143 (R05916, EC 2.4.1.198). Catalysed by phosphatidylinositol N-acetylglucosaminyltransferase subunit H: PIGH (115852426); phosphatidylinositol N-acetylglucosaminyltransferase subunit C: PIGC (115863043); phosphatidylinositol N-acetylglucosaminyltransferase subunit Q: PIGQ (115861478); phosphatidylinositol N-acetylglucosaminyltransferase subunit P: PIGP (115865821); dolichol phosphate-mannose biosynthesis regulatory protein: DPM2 (115854438).
(2) (GlcNAc)1 (Ino-P)1 => (GlcN)1 (Ino-P)1. G00143 + H2O <=> G00144 + Acetate (R05917, EC 3.5.1.89). Catalysed by N-acetylglucosaminylphosphatidylinositol deacetylase: PIGL (115855789).
(3) (GlcN)1 (Ino-P)1 => (GlcN)1 (Ino(acyl)-P)1. Reaction R05918. No gene is listed for this step.
(4) (GlcN)1 (Ino(acyl)-P)1 => (GlcN)1 (Ino(acyl)-P)1 (Man)1. Dolichyl phosphate D-mannose + G00145 <=> Dolichyl phosphate + G00146 (R05919, EC 2.4.1.-). Catalysed by GPI mannosyltransferase 1 subunit M: PIGM (115844632); GPI mannosyltransferase 1 subunit X: PIGX (115857438).
(5) (GlcN)1 (Ino(acyl)-P)1 (Man)1 <=> (GlcN)1 (Ino(acyl)-P)1 (Man)2. G00146 + Dolichyl phosphate D-mannose <=> G13128 + Dolichyl phosphate (R12350, EC 2.4.1.-). Catalysed by GPI mannosyltransferase 2: PIGV (115862029).
(6) (GlcN)1 (Ino(acyl)-P)1 (Man)2 <=> (GlcN)1 (Ino(acyl)-P)1 (Man)2 (EtN)1 (P)1. G13128 + Phosphatidylethanolamine <=> G00148 + 1,2-Diacyl-sn-glycerol (R12351, EC 2.7.-.-). Catalysed by GPI ethanolamine phosphate transferase 1: PIGN (115859308).
(7) (GlcN)1 (Ino(acyl)-P)1 (Man)2 (EtN)1 (P)1 => (GlcN)1 (Ino(acyl)-P)1 (Man)3 (EtN)1 (P)1. Dolichyl phosphate D-mannose + G00148 <=> Dolichyl phosphate + G00149 (R05922, EC 2.4.1.-). Catalysed by GPI mannosyltransferase 3: PIGB (115864765).
(8) (GlcN)1 (Ino(acyl)-P)1 (Man)3 (EtN)1 (P)1 => (GlcN)1 (Ino(acyl)-P)1 (Man)3 (EtN)2 (P)2. Phosphatidylethanolamine + G00149 <=> 1,2-Diacyl-sn-glycerol + G13044 (R08107, EC 2.7.-.-). Catalysed by GPI ethanolamine phosphate transferase 2/3 subunit F: PIGF (115854049).
(9) (GlcN)1 (Ino(acyl)-P)1 (Man)3 (EtN)2 (P)2 => (GlcN)1 (Ino(acyl)-P)1 (Man)3 (EtN)3 (P)3. Phosphatidylethanolamine + G13044 <=> 1,2-Diacyl-sn-glycerol + G13152 (R12702, EC 2.7.-.-). Catalysed by GPI ethanolamine phosphate transferase 2/3 subunit F: PIGF; ethanolamine phosphate transferase 2 subunit G: PIGG (115849934).

## Further reactions
* Dolichyl phosphate D-mannose + (GlcN)1 (Ino(acyl)-P)1 (Man)3 (EtN)1 (P)1 => (GlcN)1 (Ino(acyl)-P)1 (Man)4 (EtN)1 (P)1. Dolichyl phosphate D-mannose + G00149 <=> Dolichyl phosphate + G00140 (R07129, EC 2.4.1.-). Catalysed by GPI mannosyltransferase 4: PIGZ (115855162).
* (GlcN)1 (Ino(acyl)-P)1 (Man)4 (EtN)1 (P)1 + Phosphatidylethanolamine => (GlcN)1 (Ino(acyl)-P)1 (Man)4 (EtN)2 (P)2. Phosphatidylethanolamine + G00140 <=> 1,2-Diacyl-sn-glycerol + G00141 (R05923, EC 2.7.-.-). Catalysed by GPI ethanolamine phosphate transferase 2/3 subunit F: PIGF.
* (GlcN)1 (Ino(acyl)-P)1 (Man)4 (EtN)2 (P)2 + Phosphatidylethanolamine => (GlcN)1 (Ino(acyl)-P)1 (Man)4 (EtN)3 (P)3. Phosphatidylethanolamine + G00141 <=> 1,2-Diacyl-sn-glycerol + G00151 (R05924, EC 2.7.-.-). Catalysed by GPI ethanolamine phosphate transferase 2/3 subunit F: PIGF; ethanolamine phosphate transferase 2 subunit G: PIGG.
* C22972 => Hexadecanoic acid + C22966. C22972 + H2O <=> C22966 + Hexadecanoic acid (R12687, EC 3.-.-.-). Catalysed by GPI inositol-deacylase: PGAP1.
* C22966 => C22967. C22966 + H2O <=> C22967 + Unsaturated fatty acid (R13395, EC 3.1.1.-). Catalysed by post-GPI attachment to proteins factor 3: PGAP3.
* (GlcN)1 (Man)3 (EtN)2 (P)2 (protein)1 (Ino-P)1 => (GalNAc)1 (GlcN)1 (Man)3 (EtN)2 (P)2 (protein)1 (Ino-P)1. UDP-N-acetyl-D-galactosamine + G13046 <=> UDP + G13350 (R13390). Catalysed by post-GPI attachment to proteins factor 4: PGAP4 (115838708).
* (GalNAc)1 (GlcN)1 (Man)3 (EtN)2 (P)2 (protein)1 (Ino-P)1 => (Gal)1 (GalNAc)1 (GlcN)1 (Man)3 (EtN)2 (P)2 (protein)1 (Ino-P)1. UDP-D-galactose + G13350 <=> UDP + G13351 (R13391, EC 2.4.1.62). Catalysed by ganglioside galactosyltransferase: B3GALT4 (115860837).

## Other genes on the map
* GPAA1 (115863323): GPI-anchor transamidase subunit GAA1 [K05289]
* PIGK (115858280): GPI-anchor transamidase subunit K [K05290]
* PIGS (115856058): GPI-anchor transamidase subunit S [K05291]
* PIGT (115845527): GPI-anchor transamidase subunit T [K05292]
* PIGU (115839311): GPI-anchor transamidase subunit U [K05293]

## Modules complete in this genome
* GPI-anchor remodeling (M00983)
